MapMan bin: Protein biosynthesis > translation elongation > eEF5 poly-P/G elongation factor activity > poly-P/G elongation factor (eEF5/eIF5A)
Species: Zostera marina
Database: MapMan bin assignment (PLAZA 5.0)
Identifier: 17.5.3.1
Parent bin: Protein biosynthesis > translation elongation > eEF5 poly-P/G elongation factor activity

Genes assigned to this bin (3):
- Zosma01g01560
- Zosma03g06420
- Zosma03g12890
